One subsystem of EMBL GEMs Saccharomonospora xinjiangensis XJ 54, a genome-scale metabolic model of Saccharomonospora xinjiangensis XJ 54: 7 reactions and 6 genes.
The model file names no subsystems; reactions are grouped by the subsystem or pathway that their identifiers have in BiGG, VMH, KEGG or MetaCyc, so a group may be only a fragment of its pathway.

1. Allantoinase, EC 3.5.2.5
   Allantoin + H2O => Allantoate + H+  (cytosol)
   Genes: WP_006239101.1 or WP_006240586.1

2. Carbamate kinase, EC 2.7.2.2
   ATP + CO2 + Ammonium <=> ADP + Carbamoyl phosphate + 2 H+  (cytosol)
   Genes: WP_006240218.1

3. GLYCL 2, EC 2.1.2.10
   CO2 + 5,10-Methylenetetrahydrofolate + Nicotinamide adenine dinucleotide - reduced + Ammonium => Glycine + Nicotinamide adenine dinucleotide + 5,6,7,8-Tetrahydrofolate  (cytosol)
   Genes: WP_006237012.1

4. Carboxylic acid dissociation
   CO2 + H2O <=> Carbonic acid  (cytosol)
   Genes: WP_006237264.1

5. Nitric oxide dioxygenase, EC 1.14.12.17
   Nicotinamide adenine dinucleotide - reduced + 2 Nitric oxide + 2 O2 => H+ + Nicotinamide adenine dinucleotide + 2 Nitrate  (cytosol)
   Genes: WP_006239071.1

6. Nitric oxide dioxygenase, EC 1.14.12.17
   Nicotinamide adenine dinucleotide phosphate - reduced + 2 Nitric oxide + 2 O2 => H+ + Nicotinamide adenine dinucleotide phosphate + 2 Nitrate  (cytosol)
   Genes: WP_006239071.1

7. Ureidoglycolate hydrolase, EC 3.5.3.19
   2 H+ + H2O + (-)-Ureidoglycolate => CO2 + Glyoxylate + 2 Ammonium  (cytosol)

Subsystem: Nitrogen metabolism